# Mycolic acid biosynthesis - Leucobacter allii
KEGG pathway lall00074
Organism: Leucobacter allii (Prokaryotes > Bacteria > Actinomycetota > Leucobacter)
Genes are placed on KEGG's reference pathway by orthology. The organism may not use every step.
Class: Metabolism > Lipid metabolism

Reactions
  Acetyl-CoA => Malonyl-CoA. ATP + Acetyl-CoA + HCO3- <=> ADP + Orthophosphate + Malonyl-CoA (R00742, EC 6.4.1.2). Catalysed by acetyl-CoA/propionyl-CoA/long-chain acyl-CoA carboxylase, biotin carboxylase, biotin carboxyl carrier protein: MUN78_13170.
  Malonyl-CoA + Acyl-carrier protein => Malonyl-[acyl-carrier protein]. Malonyl-CoA + Acyl-carrier protein <=> CoA + Malonyl-[acyl-carrier protein] (R01626, EC 2.3.1.39). Catalysed by [acyl-carrier-protein] S-malonyltransferase: MUN78_07470.
  Very-long-chain acyl-CoA => Very-long-chain alpha-carboxyacyl-CoA. ATP + Very-long-chain acyl-CoA + HCO3- <=> ADP + Orthophosphate + Very-long-chain alpha-carboxyacyl-CoA (R13256, EC 6.4.1.-). Catalysed by acetyl-CoA/propionyl-CoA/long-chain acyl-CoA carboxylase, biotin carboxylase, biotin carboxyl carrier protein: MUN78_13170; propionyl-CoA/long-chain acyl-CoA carboxylase carboxyl transferase subunit: MUN78_13050.

Other genes on the map
  MUN78_02345: acyl carrier protein [K02078]
  MUN78_07480: acyl carrier protein [K02078]
